MapMan bin: Multi-process regulation > calcium-dependent signalling > calcium sensor and kinase (CCaMK)
Species: Ananas comosus
Database: MapMan bin assignment (PLAZA 5.0)
Identifier: 27.7.5
Parent bin: Multi-process regulation > calcium-dependent signalling

Genes assigned to this bin (1):
- LOC109719830 (calcium and calcium/calmodulin-dependent serine/threonine-protein kinase-like)
